# Protein export - Rickettsiales endosymbiont of Stachyamoeba lipophora
KEGG pathway ren03060
Organism: Rickettsiales endosymbiont of Stachyamoeba lipophora (Prokaryotes > Bacteria > Alphaproteobacteria > unclassified Rickettsiales)
The steps and any description are KEGG's general ones. This genome's genes are matched to them by orthology.
Class: Genetic Information Processing > Folding, sorting and degradation

The protein export is the active transport of proteins from the cytoplasm to the exterior of the cell, or to the periplasmic compartment in Gram-negative bacteria. The sec dependent pathway is the general protein export system that transports newly synthesized proteins into or across the cell membrane. The translocation channel is formed from a conserved trimeric membrane protein complex, called the Sec61/SecY complex. The twin-arginine translocation (Tat) pathway is another protein transport system that transports folded proteins in bacteria, archaea, and chloroplasts. Many Tat systems comprise three functionally different membrane proteins, TatA, TatB, and TatC, but TatA and TatE seem to have overlapping functions, with TatA having by far the more important role.

Genes:
  secY (EF513_04915): preprotein translocase subunit SecY [K03076]
  secE (EF513_05240): preprotein translocase subunit SecE [K03073]
  secG (EF513_02760): preprotein translocase subunit SecG [K03075]
  secD (EF513_02490): protein translocase subunit SecD [K03072]
  secF (EF513_05630): protein translocase subunit SecF [K03074]
  yajC (EF513_02485): preprotein translocase subunit YajC [K03210]
  yidC (EF513_04110): membrane protein insertase YidC [K03217]
  secA (EF513_05115): preprotein translocase subunit SecA [K03070; EC 7.4.2.8]
  secB (EF513_06525): protein-export chaperone SecB [K03071]
  EF513_03705: signal recognition particle protein [K03106; EC 3.6.5.4]
  ffs (EF513_04395): signal recognition particle sRNA small type [K01983]
  ftsY (EF513_01530): signal recognition particle-docking protein FtsY [K03110]
  tatA (EF513_04310): twin-arginine translocase TatA/TatE family subunit [K03116]
  tatC (EF513_02290): twin-arginine translocase subunit TatC [K03118]
  lepB (EF513_07840): signal peptidase I [K03100; EC 3.4.21.89]
  lspA (EF513_05640): signal peptidase II [K03101; EC 3.4.23.36]
